Pathway: Aldosterone-regulated sodium reabsorption - Mus musculus (house mouse)
KEGG pathway mmu04960
Organism: Mus musculus (house mouse) (Eukaryotes > Animals > Mammals > Rodents)
Class: Organismal Systems > Excretory system

Sodium transport across the tight epithelia of Na+ reabsorbing tissues such as the distal part of the kidney nephron and colon is the major factor determining total-body Na+ levels, and thus, long-term blood pressure. Aldosterone plays a major role in sodium and potassium metabolism by binding to epithelial mineralocorticoid receptors (MR) in the renal collecting duct cells localized in the distal nephron, promoting sodium resorption and potassium excretion. Aldosterone enters a target cell and binds MR, which translocates into the nucleus and regulates gene transcription. Activation of MR leads to increased expression of Sgk-1, which phosphorylates Nedd4-2, an ubiquitin-ligase which targets ENAC to proteosomal degradation. Phosphorylated Nedd4-2 dissociates from ENAC, increasing its apical membrane abundance. Activation of MR also leads to increased expression of Na+/K+-ATPase, thus causing a net increase in sodium uptake from the renal filtrate. The specificity of MR for aldosterone is provided by 11beta-HSD2 by the rapid conversion of cortisol to cortisone in renal cortical collecting duct cells. Recently, besides genomic effects mediated by activated MR, rapid aldosterone actions that are independent of translation and transcription have been documented.

## Interactions and regulation
* Cortisol changes state to Cortisone.
* Cortisol activates Nr3c2.
* Nr3c2 induces expression of Scnn1a/Scnn1b/Scnn1g, Sgk1, Kras, Fxyd4 and Atp1a1 group (Atp1a1, Atp1b1, Atp1b2, Atp1b3, Fxyd2, Atp1a3, Atp1a4, Atp1b4, Atp1a2).
* Sgk1 activates Kcnj1.
* Sgk1 inhibits Nedd4l by phosphorylation.
* Nedd4l ubiquitinates Scnn1a/Scnn1b/Scnn1g.
* Kras indirectly activates Pik3ca group (Pik3ca, Pik3cd, Pik3r1, Pik3r2, Pik3r3, Pik3cb).
* Pik3ca group activates Phosphatidylinositol-3,4,5-trisphosphate.
* Phosphatidylinositol-3,4,5-trisphosphate activates Pdpk1.
* Pdpk1 activates Sgk1 by phosphorylation.
* Aldosterone activates Nr3c2.
* Sfn binds Nedd4l.
* Ins1/Ins2 activates Insr.
* Insr activates Irs1.
* Irs1 activates Pik3ca group.
* Igf1 activates Insr.

## Genes
* Fxyd4 (108017): FXYD domain-containing ion transport regulator 4 precursor [K13359]
* Nr3c2 (110784): mineralocorticoid receptor [K08555]
* Atp1a1 (11928): sodium/potassium-transporting ATPase subunit alpha-1 [K01539; EC 7.2.2.13]
* Atp1b1 (11931): sodium/potassium-transporting ATPase subunit beta-1 [K01540]
* Atp1b2 (11932): sodium/potassium-transporting ATPase subunit beta-2 [K01540]
* Atp1b3 (11933): sodium/potassium-transporting ATPase subunit beta-3 isoform 1 [K01540]
* Fxyd2 (11936): sodium/potassium-transporting ATPase subunit gamma isoform a [K01538]
* Hsd11b2 (15484): 11-beta-hydroxysteroid dehydrogenase type 2 [K00071; EC 1.1.1.-]
* Igf1 (16000): insulin-like growth factor I isoform 4 preproprotein [K05459]
* Ins1 (16333): insulin-1 preproprotein [K04526]
* Ins2 (16334): insulin-2 preproprotein [K04526]
* Insr (16337): insulin receptor isoform A preproprotein [K04527; EC 2.7.10.1]
* Irs1 (16367): insulin receptor substrate 1 [K16172]
* Kras (16653): GTPase KRas isoform 2 [K07827]
* Pdpk1 (18607): 3-phosphoinositide-dependent protein kinase 1 isoform A [K06276; EC 2.7.11.1]
* Pik3ca (18706): phosphatidylinositol 4,5-bisphosphate 3-kinase catalytic subunit alpha isoform [K00922; EC 2.7.1.153]
* Pik3cd (18707): phosphatidylinositol 4,5-bisphosphate 3-kinase catalytic subunit delta isoform isoform a [K00922; EC 2.7.1.153]
* Pik3r1 (18708): phosphatidylinositol 3-kinase regulatory subunit alpha isoform 2 [K02649]
* Pik3r2 (18709): phosphatidylinositol 3-kinase regulatory subunit beta isoform 1 [K02649]
* Pik3r3 (18710): phosphatidylinositol 3-kinase regulatory subunit gamma isoform 1 [K02649]
* Prkca (18750): protein kinase C alpha type [K02677; EC 2.7.11.13]
* Prkcb (18751): protein kinase C beta type isoform 2 [K02677, K19662; EC 2.7.11.13, 2.7.11.13]
* Prkcg (18752): protein kinase C gamma type isoform 1 [K19663; EC 2.7.11.13]
* Scnn1a (20276): amiloride-sensitive sodium channel subunit alpha isoform 1 [K04824]
* Scnn1b (20277): amiloride-sensitive sodium channel subunit beta [K04825]
* Scnn1g (20278): amiloride-sensitive sodium channel subunit gamma [K04827]
* Sgk1 (20393): serine/threonine-protein kinase Sgk1 isoform e [K13302; EC 2.7.11.1]
* Atp1a3 (232975): sodium/potassium-transporting ATPase subunit alpha-3 isoform 2 [K01539; EC 7.2.2.13]
* Mapk1 (26413): mitogen-activated protein kinase 1 [K04371; EC 2.7.11.24]
* Mapk3 (26417): mitogen-activated protein kinase 3 [K04371; EC 2.7.11.24]
* Atp1a4 (27222): sodium/potassium-transporting ATPase subunit alpha-4 [K01539; EC 7.2.2.13]
* Sfn (55948): 14-3-3 protein sigma [K06644]
* Kcnj1 (56379): ATP-sensitive inward rectifier potassium channel 1 isoform 2 [K04995]
* Nherf2 (65962): Na(+)/H(+) exchange regulatory cofactor NHE-RF2 isoform C [K13358]
* Atp1b4 (67821): protein ATP1B4 isoform 1 [K01540]
* Pik3cb (74769): phosphatidylinositol 4,5-bisphosphate 3-kinase catalytic subunit beta isoform [K00922; EC 2.7.1.153]
* Nedd4l (83814): E3 ubiquitin-protein ligase NEDD4-like isoform 1 [K13305; EC 2.3.2.26]
* Atp1a2 (98660): sodium/potassium-transporting ATPase subunit alpha-2 [K01539; EC 7.2.2.13]

## Compounds on the reference map, across all species
Potassium cation; 3',5'-Cyclic AMP; Cl-; Cortisol; Cortisone; Sodium cation; Aldosterone; Phosphatidylinositol-3,4,5-trisphosphate

## Related pathways
* Steroid hormone biosynthesis; Ubiquitin mediated proteolysis; Tight junction

## References
* Connell JM and Davies E. The new biology of aldosterone. J Endocrinol 186:1-20 (2005) doi:10.1677/joe.1.06017
* Booth RE et al. Aldosterone. Adv Physiol Educ 26:8-20 (2002) doi:10.1152/advan.00123.2015
* Lee IH et al. Regulation of epithelial Na+ channels by aldosterone: role of Sgk1. Clin Exp Pharmacol Physiol 35:235-41 (2008) doi:10.1111/j.1440-1681.2007.04844.x
* Viengchareun S et al. The mineralocorticoid receptor: insights into its molecular and (patho)physiological biology. Nucl Recept Signal 5:e012 (2007) doi:10.1621/nrs.05012
* Fuller PJ and Young MJ. Mechanisms of mineralocorticoid action. Hypertension 46:1227-35 (2005) doi:10.1161/01.HYP.0000193502.77417.17
* Verrey F et al. SGK1: aldosterone-induced relay of Na+ transport regulation in distal kidney nephron cells. Cell Physiol Biochem 13:21-8 (2003) doi:10.1159/000070246
* Pearce D and Kleyman TR. Salt, sodium channels, and SGK1. J Clin Invest 117:592-5 (2007) doi:10.1172/JCI31538
* Grossmann C and Gekle M. New aspects of rapid aldosterone signaling. Mol Cell Endocrinol 308:53-62 (2009) doi:10.1016/j.mce.2009.02.005
* Vallon V et al. Role of Sgk1 in salt and potassium homeostasis. Am J Physiol Regul Integr Comp Physiol 288:R4-10 (2005) doi:10.1152/ajpregu.00369.2004
* Rogerson FM et al. Dissecting mineralocorticoid receptor structure and function. J Steroid Biochem Mol Biol 85:389-96 (2003) doi:10.1016/S0960-0760(03)00200-0
* Wang J et al. SGK integrates insulin and mineralocorticoid regulation of epithelial sodium transport. Am J Physiol Renal Physiol 280:F303-13 (2001) doi:10.1152/ajprenal.2001.280.2.F303
* Good DW. Nongenomic actions of aldosterone on the renal tubule. Hypertension 49:728-39 (2007) doi:10.1161/01.HYP.0000259797.48382.b2
